Propanoate metabolism - Pelodictyon phaeoclathratiforme
KEGG pathway pph00640
Organism: Pelodictyon phaeoclathratiforme (Prokaryotes > Bacteria > Chlorobiota > Pelodictyon)
Projected from a reference pathway through KEGG orthologs, so not all of it need apply to this organism.
Class: Metabolism > Carbohydrate metabolism

[Propanoyl-CoA metabolism, propanoyl-CoA => succinyl-CoA (module M00741, partly present)]
(1) Propanoyl-CoA => (S)-Methylmalonyl-CoA. Reaction R01859. No gene is listed for this step.
(2) (S)-Methylmalonyl-CoA <=> (R)-Methylmalonyl-CoA. (R)-Methylmalonyl-CoA <=> (S)-Methylmalonyl-CoA (R02765, EC 5.1.99.1). Catalysed by methylmalonyl-CoA/ethylmalonyl-CoA epimerase: Ppha_1170.
(3) (R)-Methylmalonyl-CoA <=> Succinyl-CoA (R00833, EC 5.4.99.2). Catalysed by methylmalonyl-CoA mutase: Ppha_1167, Ppha_1168.

[Further reactions]
- (Z)-But-2-ene-1,2,3-tricarboxylate <=> (2S,3R)-3-Hydroxybutane-1,2,3-tricarboxylate. (2S,3R)-3-Hydroxybutane-1,2,3-tricarboxylate <=> (Z)-But-2-ene-1,2,3-tricarboxylate + H2O (R04425, EC 4.2.1.99). Catalysed by aconitate hydratase 2 / 2-methylisocitrate dehydratase: Ppha_0851.
- Propanoyl-CoA <=> Propionyladenylate. Propionyladenylate + CoA <=> AMP + Propanoyl-CoA (R00926, EC 6.2.1.1, 6.2.1.17). Catalysed by acetyl-CoA synthetase: Ppha_0664; propionyl-CoA synthetase: Ppha_1171.
- Propionyladenylate <=> Propanoate. ATP + Propanoate <=> Diphosphate + Propionyladenylate (R01354, EC 6.2.1.1, 6.2.1.17). Catalysed by acetyl-CoA synthetase: Ppha_0664; propionyl-CoA synthetase: Ppha_1171.
- Enzyme N6-(dihydrolipoyl)lysine => Enzyme N6-(lipoyl)lysine. Enzyme N6-(dihydrolipoyl)lysine + NAD+ <=> Enzyme N6-(lipoyl)lysine + NADH + H+ (R07618, EC 1.8.1.4). Catalysed by dihydrolipoyl dehydrogenase: Ppha_1797, Ppha_2012.
- Propanoate <=> Propanoyl phosphate. ATP + Propanoate <=> ADP + Propanoyl phosphate (R01353, EC 2.7.2.1). Catalysed by acetate kinase: Ppha_1915.
- Acetyl-CoA => Malonyl-CoA. ATP + Acetyl-CoA + HCO3- <=> ADP + Orthophosphate + Malonyl-CoA (R00742, EC 6.4.1.2). Catalysed by acetyl-CoA carboxylase, biotin carboxylase subunit: Ppha_2677; acetyl-CoA carboxylase carboxyl transferase subunit alpha: Ppha_1169, Ppha_2672; acetyl-CoA carboxylase carboxyl transferase subunit beta: Ppha_2384; acetyl-CoA carboxylase biotin carboxyl carrier protein: Ppha_2676.
- Succinate <=> Succinyl-CoA. ATP + Succinate + CoA <=> ADP + Orthophosphate + Succinyl-CoA (R00405, EC 6.2.1.5). Catalysed by succinyl-CoA synthetase alpha subunit: Ppha_0435; succinyl-CoA synthetase beta subunit: Ppha_0776.
- Glycerone phosphate => Methylglyoxal. Glycerone phosphate <=> Methylglyoxal + Orthophosphate (R01016, EC 4.2.3.3). Catalysed by methylglyoxal synthase: Ppha_1252.
- Hydroxyacetone => Propane-1,2-diol. Propane-1,2-diol + NAD+ <=> Hydroxyacetone + NADH + H+ (R10717, EC 1.1.1.6). Catalysed by glycerol dehydrogenase: Ppha_1046.
- (S)-Lactaldehyde <=> Methylglyoxal. (S)-Lactaldehyde + NAD+ <=> Methylglyoxal + NADH + H+ (R10715, EC 1.1.1.6). Catalysed by glycerol dehydrogenase: Ppha_1046.
